One subsystem of EMBL GEMs Paenibacillus donghaensis KCTC 13049, a genome-scale metabolic model of Paenibacillus donghaensis KCTC 13049: 17 reactions and 3 genes.
The model file names no subsystems; reactions are grouped by the subsystem or pathway that their identifiers have in BiGG, VMH, KEGG or MetaCyc, so a group may be only a fragment of its pathway.

- 1,4-alpha-D-glucan [extracellular space] -> 1,4-alpha-D-glucan [periplasm]. 1,4-alpha-D-glucan transport via diffusion (extracellular to periplasm) irreversible (EC 2.4.1.161), no gene assigned.
- 3,4-Dihydroxybenzoate [extracellular space] <-> 3,4-Dihydroxybenzoate [periplasm]. 3,4DHBZt2, no gene assigned.
- 3-Methylbutanoic acid [extracellular space] <-> 3-Methylbutanoic acid [periplasm]. 3-methylbutanoic acid transport via diffusion (extracellular to periplasm), encoded by WP_087918414.1 or WP_087919042.1.
- 3-Oxoadipate [extracellular space] <-> 3-Oxoadipate [periplasm]. 3OXOADPt LPAREN ex RPAREN, no gene assigned.
- 4-Hydroxybenzaldehyde [extracellular space] <-> 4-Hydroxybenzaldehyde [periplasm]. 4-hydroxybenzaldehyde transport via diffusion (extracellular to periplasm), encoded by WP_087918414.1 or WP_087919042.1.
- 4-Hydroxybenzoate [extracellular space] <-> 4-Hydroxybenzoate [periplasm]. 4-Hydroxybenzoate transport (extracellular), encoded by WP_087918414.1 or WP_087919042.1.
- Arsenate [extracellular space] <-> Arsenate [periplasm]. Arsenate transporter (extracellular to periplasm), encoded by WP_087918414.1 or WP_087919042.1.
- Benzaldehyde [periplasm] <-> Benzaldehyde [extracellular space]. Benzaldehyde transport via diffusion (Extra-organism to periplasm), encoded by WP_087918414.1 or WP_087919042.1.
- Benzoate [extracellular space] <-> Benzoate [periplasm]. Benzoate transport via diffusion (extracellular to periplasm), encoded by WP_087918414.1 or WP_087919042.1.
- Chromate [extracellular space] <-> Chromate [periplasm]. Cromate transport via diffusion (extracellular to periplasm), encoded by WP_087918414.1 or WP_087919042.1.
- Fe-enterobactin [extracellular space] + H+ [periplasm] -> H+ [cytosol] + Fe-enterobactin [periplasm]. Fe-enterobactin transport via ton system (extracellular), no gene assigned.
- Guanine [extracellular space] <-> Guanine [periplasm]. Guanine transport via diffusion (extracellular to periplasm), encoded by WP_087918414.1 or WP_087919042.1.
- 4-Hydroxyphenylacetate [extracellular space] <-> 4-Hydroxyphenylacetate [periplasm]. 4-hydroxyphenylacetate transport via diffusion (extracellular to periplasm), encoded by WP_087914747.1.
- Nitrogen [extracellular space] <-> Nitrogen [periplasm]. Nitrogen exchange, diffusion (extra-organism to periplasm), encoded by WP_087918414.1 or WP_087919042.1.
- Oxalate [extracellular space] <-> Oxalate [periplasm]. Oxalate:Formate antiporter (extracellular to periplasm), encoded by WP_087918414.1 or WP_087919042.1.
- H+ [periplasm] + Salmochelin-S4-Fe-III [extracellular space] -> H+ [cytosol] + Salmochelin-S4-Fe-III [periplasm]. Salmochelin S4 Fe III transport via ton system extracellular, no gene assigned.
- Toluene [extracellular space] <-> Toluene [periplasm]. Toluene  outer membrane porin transport, encoded by WP_087918414.1 or WP_087919042.1.

Subsystem: Transport, Outer Membrane